Phospholipid metabolism in Candidatus Entotheonella factor

Class: Lipid metabolism. Proteins placed by automatic annotation (unreviewed entries).

Member: acyl phosphate:glycerol-3-phosphate acyltransferase (EC 2.3.1.275). Genes: plsY (ETSY1_19580, W4LLK6)
  an acyl phosphate + sn-glycerol 3-phosphate = a 1-acyl-sn-glycero-3-phosphate + phosphate [RHEA:34075]
Member: phosphate acyltransferase (EC 2.3.1.274). Genes: plsX (ETSY1_01310, W4LYA6)
  a fatty acyl-[ACP] + phosphate = an acyl phosphate + holo-[ACP] [RHEA:42292]
